A KEGG organism pathway
Organism: Augochlora pura (Eukaryotes > Animals > Insects > Hymenoptera)
Projected from a reference pathway through KEGG orthologs, so not all of it need apply to this organism.
Only part of this genome's gene assignments is listed here.

Reaction sequence 1
1) GDP-mannose => GDP-4-dehydro-6-deoxy-D-mannose. GDP-mannose <=> GDP-4-dehydro-6-deoxy-D-mannose + H2O (R00888, EC 4.2.1.47). Catalysed by GDPmannose 4,6-dehydratase: Gmd (144472262).
2) GDP-4-dehydro-6-deoxy-D-mannose => GDP-L-fucose. GDP-L-fucose + NADP+ <=> GDP-4-dehydro-6-deoxy-D-mannose + NADPH + H+ (R05692, EC 1.1.1.271). Catalysed by GDP-L-fucose synthase: Gmer (144476818).

Further reactions
* D-Mannose => D-Mannose 6-phosphate. ATP + D-Mannose <=> ADP + D-Mannose 6-phosphate (R01326, EC 2.7.1.1). Catalysed by hexokinase: 144469481, Hex-a (144477719).
* D-Fructose => D-Fructose 6-phosphate. ATP + D-Fructose <=> ADP + D-Fructose 6-phosphate (R00760, EC 2.7.1.1). Catalysed by hexokinase: 144469481, Hex-a.
* D-Fructose 6-phosphate => D-Fructose 1,6-bisphosphate. ATP + D-Fructose 6-phosphate <=> ADP + D-Fructose 1,6-bisphosphate (R00756, EC 2.7.1.11). Catalysed by 6-phosphofructokinase 1: Pfk (144471447).
* D-Fructose 1,6-bisphosphate <=> D-Glyceraldehyde 3-phosphate. D-Fructose 1,6-bisphosphate <=> Glycerone phosphate + D-Glyceraldehyde 3-phosphate (R01068, EC 4.1.2.13). Catalysed by fructose-bisphosphate aldolase, class I: Ald1 (144472178).
* D-Glyceraldehyde 3-phosphate <=> Glycerone phosphate (R01015, EC 5.3.1.1). Catalysed by triosephosphate isomerase (TIM): Tpi (144477081).
* D-Fructose 1-phosphate <=> Glycerone phosphate + D-Glyceraldehyde (R02568, EC 4.1.2.13). Catalysed by fructose-bisphosphate aldolase, class I: Ald1.
* D-Sorbitol <=> alpha-D-Glucose. D-Sorbitol + NADP+ <=> alpha-D-Glucose + NADPH + H+ (R01787, EC 1.1.1.21). Catalysed by aldehyde reductase: 144478793.

Name of this pathway: Fructose and mannose metabolism - Augochlora pura
KEGG pathway apur00051
Class: Metabolism > Carbohydrate metabolism

Modules complete in this genome
* GDP-L-Fuc biosynthesis, GDP-Man => GDP-L-Fuc (M01016)
